Pathway: Base excision repair - Bergeyella cardium
KEGG pathway bcad03410
Organism: Bergeyella cardium (Prokaryotes > Bacteria > Bacteroidota > Bergeyella)
Derived from the reference map by orthology, which does not show that the pathway is active here.
Class: Genetic Information Processing > Replication and repair

Base excision repair (BER) is the predominant DNA damage repair pathway for the processing of small base lesions, derived from oxidation and alkylation damages. BER is normally defined as DNA repair initiated by lesion-specific DNA glycosylases and completed by either of the two sub-pathways: short-patch BER where only one nucleotide is replaced and long-patch BER where 2-13 nucleotides are replaced. Each sub-pathway of BER relies on the formation of protein complexes that assemble at the site of the DNA lesion and facilitate repair in a coordinated fashion. This process of complex formation appears to provide an increase in specificity and efficiency to the BER pathway, thereby facilitating the maintenance of genome integrity by preventing the accumulation of highly toxic repair intermediates.

Genes:
* nth (DBX24_04485): endonuclease III [K10773; EC 3.2.2.-, 4.2.99.18]
* DBX24_00995: uracil-DNA glycosylase [K03648; EC 3.2.2.27]
* mutY (DBX24_05390): A/G-specific adenine glycosylase [K03575; EC 3.2.2.31]
* tag (DBX24_00165): DNA-3-methyladenine glycosylase I [K01246; EC 3.2.2.20]
* xth (DBX24_08205): exodeoxyribonuclease III [K01142; EC 3.1.11.2]
* polA (DBX24_00320): DNA polymerase I [K02335; EC 2.7.7.7]
* recJ (DBX24_01730): single-stranded-DNA-specific exonuclease RecJ [K07462; EC 3.1.-.-]
* ligA (DBX24_07410): NAD-dependent DNA ligase LigA [K01972; EC 6.5.1.2]
